Pathway: Viral myocarditis - Herpailurus yagouaroundi (jaguarundi)
KEGG pathway pyu05416
Organism: Herpailurus yagouaroundi (jaguarundi) (Eukaryotes > Animals > Mammals > Carnivora)
Derived from the reference map by orthology, which does not show that the pathway is active here.
Class: Human Diseases > Cardiovascular disease

Myocarditis is a cardiac disease associated with inflammation and injury of the myocardium. It results from various etiologies, both noninfectious and infectious, but coxsackievirus B3 (CVB3) is still considered the dominant etiological agent. Myocarditis may be caused by direct cytopathic effects of virus, a pathologic immune response to persistent virus, or autoimmunity triggered by the viral infection. The virus enters the myocyte through internalization of the coxsackie-adenoviral receptor (CAR) and its coreceptor, decay-accelerating factor (DAF). Viral proteases cleave various proteins in the host cell. One example is viral protease 2A, which cleaves eukaryote initiation factor 4G (eIF4G) and the dystrophin protein, resulting in a complete shutdown of cap-dependent RNA translation and cytoskeletal destruction in infected cardiomyocytes, respectively. CVB3 also cleaves the member of the Bcl-2 family Bid, leading to apoptosis. CVB3 infection also induces the cleavage of cyclin D protein through a proteasome-dependent pathway, leading to the host cell-growth arrest. Viral infection and necrosis of myocytes may lead to the release of intracellular antigens, resulting in activation of self-reactive T cells. CVB infection is a significant cause of dilated cardiomyopathy (DCM) as well as myocarditis. Epidemiologically, myocarditis underlies a significant portion of patients with DCM.

Interactions and regulation (reference wiring, genes placed by orthology)
LAMA2/LAMA1 binds DAG1.
DAG1 binds DAG1.
DAG1 binds DMD (missing interaction).
DAG1 binds the complex of SGCD + SGCG/SGCZ + SGCB + SGCA/SGCE.
DMD binds ACTB/ACTG1 (missing interaction).
121021858 [MHC2] group (121021858 [MHC2], 121023070 [MHC2], 121026708 [MHC2], 121026710 [MHC2], 121026711 [MHC2], 121029254 [MHC2], 121029256 [MHC2], 121029263 [MHC2], 121029264 [MHC2], 121029266 [MHC2], 121029268 [MHC2], 121029269 [MHC2]) activates 121031448 [TRAV]/121028976 [TRBV].
CD55 indirectly activates FYN and ABL1/ABL2.
FYN activates CAV1 by phosphorylation.
ABL1/ABL2 activates RAC1/RAC2/RAC3.
SSPN binds the complex of SGCD + SGCG/SGCZ + SGCB + SGCA/SGCE.
CAV3 binds NOS1.
NOS1 binds the complex of SNTA1/SNTB2/SNTB1 + DTNA + DMD.
CD40LG activates CD40.
121016637 [MHC1] group (121016637 [MHC1], 121022363 [MHC1], 121023084 [MHC1], 121023085 [MHC1], 121023100 [MHC1], 121023114 [MHC1], 121023115 [MHC1], 121024246 [MHC1], 121024278 [MHC1]) activates 121031448 [TRAV]/121028976 [TRBV].
CD80/CD86 activates CD28.
ICAM1 activates ITGAL/ITGB2.
CASP8 activates BID.
BID indirectly activates CYCS group (CYCS, 121030343 [CYC], 121034013 [CYC], 121034919 [CYC]).
CYCS group activates CASP9.
CASP9 activates CASP3.

Genes
CASP3 (121039672): caspase-3 isoform X1 [K02187; EC 3.4.22.56]
CD40 (121012094): tumor necrosis factor receptor superfamily member 5 isoform X1 [K03160]
CD40LG (121025809): CD40 ligand [K03161]
EIF4G2 (121018289): eukaryotic translation initiation factor 4 gamma 2 [K03260]
EIF4G3 (121022467): eukaryotic translation initiation factor 4 gamma 3 isoform X1 [K03260]
EIF4G1 (121034077): eukaryotic translation initiation factor 4 gamma 1 isoform X1 [K03260]
CD55 (121022437): complement decay-accelerating factor isoform X1 [K04006]
RAC1 (121017559): ras-related C3 botulinum toxin substrate 1 isoform X1 [K04392]
CASP8 (121030909): caspase-8 [K04398; EC 3.4.22.61]
CASP9 (121021539): caspase-9 isoform X1 [K04399; EC 3.4.22.62]
CCND1 (121023852): G1/S-specific cyclin-D1 isoform X1 [K04503]
BID (121021909): BH3-interacting domain death agonist [K04726]
CD80 (121036277): T-lymphocyte activation antigen CD80 isoform X1 [K05412]
CD86 (121036316): T-lymphocyte activation antigen CD86 isoform X1 [K05413]
LAMA2 (121013479): laminin subunit alpha-2 [K05637]
LAMA1 (121033166): laminin subunit alpha-1 [K05637]
ACTB (121017536): actin, cytoplasmic 1 [K05692]
ACTG1 (121018052): actin, cytoplasmic 2 [K05692]
FYN (121029911): tyrosine-protein kinase Fyn isoform X1 [K05703; EC 2.7.10.2]
ITGAL (121022236): integrin alpha-L isoform X1 [K05718]
DAG1 (121011201): dystroglycan 1 [K06265]
CAV1 (121028448): caveolin-1 isoform X1 [K06278]
ITGB2 (121035856): integrin beta-2 isoform X1 [K06464]
CD28 (121030946): T-cell-specific surface glycoprotein CD28 [K06470]
ICAM1 (121013964): intercellular adhesion molecule 1 isoform X1 [K06490]
ABL1 (121035113): tyrosine-protein kinase ABL1 [K06619; EC 2.7.10.2]
121016637: H-2 class I histocompatibility antigen, Q10 alpha chain-like isoform X1 [K06751]
121022363: LOW QUALITY PROTEIN: patr class I histocompatibility antigen, A-2 alpha chain-like [K06751]
121023084: DLA class I histocompatibility antigen, A9/A9 alpha chain-like isoform X1 [K06751]
121023085: class I histocompatibility antigen, Gogo-C*0203 alpha chain-like isoform X1 [K06751]
121023100: LOW QUALITY PROTEIN: BOLA class I histocompatibility antigen, alpha chain BL3-7-like [K06751]
121023114: class I histocompatibility antigen, Gogo-B*0101 alpha chain-like isoform X1 [K06751]
121023115: LOW QUALITY PROTEIN: DLA class I histocompatibility antigen, A9/A9 alpha chain-like [K06751]
121024246: class I histocompatibility antigen, Gogo-B*0201 alpha chain-like isoform X1 [K06751]
121024278: class I histocompatibility antigen, Gogo-B*0201 alpha chain-like [K06751]
121021858: HLA class II histocompatibility antigen, DR alpha chain [K06752]
121023070: HLA class II histocompatibility antigen, DR alpha chain-like [K06752]
121026708: DLA class II histocompatibility antigen, DR-1 beta chain-like [K06752]
121026710: HLA class II histocompatibility antigen, DR beta 5 chain-like [K06752]
121026711: DLA class II histocompatibility antigen, DR-1 beta chain-like [K06752]
121029254: DLA class II histocompatibility antigen, DR-1 beta chain-like [K06752]
121029256: HLA class II histocompatibility antigen, DO beta chain-like isoform X1 [K06752]
121029263: HLA class II histocompatibility antigen, DM beta chain isoform X1 [K06752]
121029264: HLA class II histocompatibility antigen, DM alpha chain [K06752]
121029266: HLA class II histocompatibility antigen, DO alpha chain [K06752]
121029268: HLA class II histocompatibility antigen, DP beta 1 chain [K06752]
121029269: LOW QUALITY PROTEIN: HLA class II histocompatibility antigen, DP alpha 1 chain [K06752]
CXADR (121036063): coxsackievirus and adenovirus receptor [K06788]
PRF1 (121036746): perforin-1 isoform X1 [K07818]
RAC2 (121040395): ras-related C3 botulinum toxin substrate 2 isoform X1 [K07860]
RAC3 (121018087): ras-related C3 botulinum toxin substrate 3 [K07861]
CYCS (121028606): cytochrome c [K08738]
121030343: cytochrome c [K08738]
121034013: cytochrome c [K08738]
121034919: cytochrome c [K08738]
ABL2 (121011873): tyrosine-protein kinase ABL2 isoform X1 [K08887; EC 2.7.10.2]
DMD (121025993): dystrophin [K10366]
121031448: T cell receptor alpha chain V region [K10784]
121028976: T-cell receptor beta chain V region [K10785]
SGCD (121009757): delta-sarcoglycan [K12563]
SGCG (121012734): gamma-sarcoglycan [K12564]
SGCA (121044800): alpha-sarcoglycan [K12565]
SGCB (121035915): beta-sarcoglycan [K12566]
CAV3 (121041311): caveolin-3 [K12959]
NOS1 (121010269): nitric oxide synthase, brain isoform X1 [K13240; EC 1.14.13.39]
121031370: myosin heavy chain 6/7 [K17751]
MYH6 (121031521): myosin heavy chain 6/7 [K17751]
SSPN (121038801): sarcospan [K22194]
SNTA1 (121012301): alpha-syntrophin [K24063]
SNTB2 (121009713): beta-syntrophin [K24064]
SNTB1 (121042916): beta-syntrophin [K24064]
DTNA (121033018): dystrobrevin alpha [K26998]
SGCE (121028724): epsilon-sarcoglycan [K27061]
SGCZ (121039744): zeta-sarcoglycan [K27062]
